Glyoxylate and dicarboxylate metabolism - Panicum hallii (Hall's panicgrass)
KEGG pathway phai00630
Organism: Panicum hallii (Hall's panicgrass) (Eukaryotes > Plants > Monocots > Grass family)
The steps and any description are KEGG's general ones. This genome's genes are matched to them by orthology.
Class: Metabolism > Carbohydrate metabolism

[Photorespiration (module M00532, complete in this genome)]
1) D-Ribulose 1,5-bisphosphate => 2-Phosphoglycolate + 3-Phospho-D-glycerate. D-Ribulose 1,5-bisphosphate + Oxygen <=> 3-Phospho-D-glycerate + 2-Phosphoglycolate (R03140, EC 4.1.1.39). Catalysed by ribulose-bisphosphate carboxylase large chain: 112902360; ribulose-bisphosphate carboxylase small chain: 112883790, 112883792, 112884337, 112886942, 112886960, 112888010.
2) 2-Phosphoglycolate => Glycolate. 2-Phosphoglycolate + H2O <=> Glycolate + Orthophosphate (R01334, EC 3.1.3.18). Catalysed by phosphoglycolate phosphatase: 112883234, 112899704.
3) Glycolate + Oxygen <=> Glyoxylate + Hydrogen peroxide (R00475, EC 1.1.3.15). Catalysed by (S)-2-hydroxy-acid oxidase: 112875342, 112880057, 112880573, 112899466, 112899467, 112901535.
4) Hydrogen peroxide => Oxygen. 2 Hydrogen peroxide <=> Oxygen + 2 H2O (R00009, EC 1.11.1.6). Catalysed by catalase: 112875070, 112887553, 112889320.
5) From the product of step 3: Glyoxylate + L-Glutamate => 2-Oxoglutarate + Glycine. Glycine + 2-Oxoglutarate <=> Glyoxylate + L-Glutamate (R00372, EC 2.6.1.4, 2.6.1.44). Catalysed by alanine-glyoxylate transaminase / (R)-3-amino-2-methylpropionate-pyruvate transaminase: 112872622, 112877983, 112884662; alanine-glyoxylate transaminase / serine-glyoxylate transaminase / serine-pyruvate transaminase: 112896728; glutamate--glyoxylate aminotransferase: 112882121.
Alternative to step 5: Glyoxylate => Glycine. L-Alanine + Glyoxylate <=> Pyruvate + Glycine (R00369, EC 2.6.1.44). Catalysed by alanine-glyoxylate transaminase / (R)-3-amino-2-methylpropionate-pyruvate transaminase: 112872622, 112877983, 112884662; alanine-glyoxylate transaminase / serine-glyoxylate transaminase / serine-pyruvate transaminase: 112896728; glutamate--glyoxylate aminotransferase: 112882121.
6) Glycine => L-Serine. 5,10-Methylenetetrahydrofolate + Glycine + H2O <=> Tetrahydrofolate + L-Serine (R00945, EC 2.1.2.1). Catalysed by glycine hydroxymethyltransferase: 112876228, 112886237, 112891548, 112893015, 112902407.
7) L-Serine + Glyoxylate <=> Hydroxypyruvate + Glycine (R00588, EC 2.6.1.45). Catalysed by alanine-glyoxylate transaminase / serine-glyoxylate transaminase / serine-pyruvate transaminase: 112896728.
8) Hydroxypyruvate => D-Glycerate. D-Glycerate + NAD+ <=> Hydroxypyruvate + NADH + H+ (R01388, EC 1.1.1.29, 1.1.1.81). Catalysed by glycerate dehydrogenase: 112899994; glyoxylate/hydroxypyruvate reductase: 112899402, 112899404, 112900032, 112901519. Alternatively: D-Glycerate + NADP+ <=> Hydroxypyruvate + NADPH + H+ (R01392, EC 1.1.1.79, 1.1.1.81). Catalysed by glyoxylate/hydroxypyruvate reductase: 112899402, 112899404, 112900032, 112901519; glyoxylate/succinic semialdehyde reductase: 112892255, 112892526.
9) D-Glycerate => 3-Phospho-D-glycerate. ATP + D-Glycerate <=> ADP + 3-Phospho-D-glycerate (R01514, EC 2.7.1.31). Catalysed by D-glycerate 3-kinase: 112895596.
10) From the product of step 7: Glycine => Ammonia. Glycine + Tetrahydrofolate + NAD+ <=> 5,10-Methylenetetrahydrofolate + Ammonia + CO2 + NADH + H+ (R01221, EC 1.4.1.27). Catalysed by glycine cleavage system P protein (glycine dehydrogenase): 112892290; dihydrolipoyl dehydrogenase: 112885869, 112886312, 112894117, 112895328; glycine cleavage system T protein (aminomethyltransferase): 112899465; glycine cleavage system H protein: 112883855.

[Glyoxylate cycle (module M00012, complete in this genome)]
1) Acetyl-CoA + Oxaloacetate <=> Citrate. Citrate + CoA <=> Acetyl-CoA + H2O + Oxaloacetate (R00351, EC 2.3.3.1). Catalysed by citrate synthase: 112878748, 112890831.
2) Citrate <=> cis-Aconitate. Citrate <=> cis-Aconitate + H2O (R01325, EC 4.2.1.3). Catalysed by aconitate hydratase: 112875173, 112881232, 112896475, 112898997.
3) cis-Aconitate <=> Isocitrate. Isocitrate <=> cis-Aconitate + H2O (R01900, EC 4.2.1.3). Catalysed by aconitate hydratase: 112875173, 112881232, 112896475, 112898997.
4) Isocitrate => Glyoxylate. Isocitrate <=> Succinate + Glyoxylate (R00479, EC 4.1.3.1). Catalysed by isocitrate/methylisocitrate lyase: 112883300.
5) Acetyl-CoA + Glyoxylate <=> (S)-Malate. (S)-Malate + CoA <=> Acetyl-CoA + H2O + Glyoxylate (R00472, EC 2.3.3.9). Catalysed by malate synthase: 112899326.
6) (S)-Malate <=> Oxaloacetate. (S)-Malate + NAD+ <=> Oxaloacetate + NADH + H+ (R00342, EC 1.1.1.37). Catalysed by malate dehydrogenase: 112875553, 112900134; malate dehydrogenase: 112876042, 112879442, 112883982, 112886032, 112886445, 112897230.

[Further reactions]
Acetyl-CoA => Acetoacetyl-CoA. 2 Acetyl-CoA <=> CoA + Acetoacetyl-CoA (R00238, EC 2.3.1.9). Catalysed by acetyl-CoA C-acetyltransferase: 112879457, 112884839, 112892287.
Formate <=> CO2. Formate + NAD+ <=> H+ + CO2 + NADH (R00519, EC 1.17.1.9). Catalysed by formate dehydrogenase: 112889888.
Oxalate => Oxalyl-CoA. ATP + Oxalate + CoA <=> AMP + Diphosphate + Oxalyl-CoA (R01558, EC 6.2.1.8). Catalysed by oxalate---CoA ligase: 112899342.
Glycolate <=> Glyoxylate. Glycolate + NADP+ <=> Glyoxylate + NADPH + H+ (R00465, EC 1.1.1.79). Catalysed by glyoxylate/hydroxypyruvate reductase: 112899402, 112899404, 112900032, 112901519; glyoxylate/succinic semialdehyde reductase: 112892255, 112892526.
Glycolate <=> Glyoxylate. Glycolate + NAD+ <=> Glyoxylate + NADH + H+ (R00717, EC 1.1.1.29). Catalysed by glycerate dehydrogenase: 112899994.
L-Glutamate => L-Glutamine. ATP + L-Glutamate + Ammonia <=> ADP + Orthophosphate + L-Glutamine (R00253, EC 6.3.1.2). Catalysed by glutamine synthetase: 112874674, 112875324, 112888810, 112899796.
L-Glutamine + 2-Oxoglutarate => L-Glutamate. 2 L-Glutamate + 2 Oxidized ferredoxin <=> L-Glutamine + 2-Oxoglutarate + 2 Reduced ferredoxin + 2 H+ (R00021, EC 1.4.7.1). Catalysed by glutamate synthase (ferredoxin): 112879687.
Acetate => Acetyl-CoA. ATP + Acetate + CoA <=> AMP + Diphosphate + Acetyl-CoA (R00235, EC 6.2.1.1). Catalysed by acetyl-CoA synthetase: 112880727, 112899070; acetate/butyrate---CoA ligase: 112876023, 112876869.
N-Formylderivatives => Formate. Formamide + H2O <=> Formate + Ammonia (R00524, EC 3.5.1.49). Catalysed by formamidase: 112891490, 112892371.
N-Formylderivatives => Formate. 10-Formyltetrahydrofolate + H2O <=> Formate + Tetrahydrofolate (R00944, EC 3.5.1.10). Catalysed by formyltetrahydrofolate deformylase: 112874927, 112894723.

[Compounds on the reference map, across all species]
Oxygen; CO2; Ammonia; Pyruvate; Acetyl-CoA; L-Glutamate; 2-Oxoglutarate; Hydrogen peroxide; Acetate; Oxaloacetate; Glycine; Succinate; Glyoxylate; Formate; L-Glutamine; L-Serine; Succinyl-CoA; Propanoyl-CoA; Glycerone phosphate; Butanoyl-CoA; (S)-Malate; Citrate; Glycolate; Hydroxypyruvate; 3-Phospho-D-glycerate; Oxalate; D-Glycerate; Glycolaldehyde; Isocitrate; Oxalyl-CoA; Acetoacetyl-CoA; cis-Aconitate; meso-Tartaric acid; 2-Phospho-D-glycerate; (S)-Methylmalonyl-CoA; Formyl-CoA; Crotonoyl-CoA; Pentanoyl-CoA; (R,R)-Tartaric acid; Dihydroxyfumarate; 2-Phosphoglycolate; 4-Hydroxy-2-oxoglutarate; 2-Hydroxy-3-oxopropanoate; D-Ribulose 1,5-bisphosphate; (R)-Methylmalonyl-CoA; Ethylene glycol; Mesaconate; 3-Ethylmalate; 3-Oxalomalate; 3-Propylmalate; Formyl phosphate; 2-Hydroxy-3-oxoadipate; 2-Hydroxy-3-oxosuccinate; trans-2,3-Epoxysuccinate; (R)-3-Hydroxybutanoyl-CoA; L-threo-3-Methylaspartate; L-Malyl-CoA; L-erythro-3-Methylmalyl-CoA; 2-Methylfumaryl-CoA; N-Formylderivatives; (2S)-Ethylmalonyl-CoA; (2S)-Methylsuccinyl-CoA; (2R)-Ethylmalonyl-CoA; D-Ribulose 1-phosphate

[Modules complete in this genome]
Glyoxylate cycle (M00012)
Glycine cleavage system (M00621)
Photorespiration (M00532)

[Related pathways]
Glycolysis / Gluconeogenesis; Citrate cycle (TCA cycle); Pentose phosphate pathway; Ascorbate and aldarate metabolism; Fatty acid degradation; Purine metabolism; Alanine, aspartate and glutamate metabolism; Glycine, serine and threonine metabolism; Pyruvate metabolism; Carbon fixation by Calvin cycle; Vitamin B6 metabolism; Nitrogen metabolism
